One subsystem of 9749 (GEMsforTrophicLevels), a genome-scale metabolic model of Delphinapterus leucas: 57 reactions and 23 genes.

- glycine + NAD+ + THF => 5,10-methylene-THF + CO2 + H+ + NADH + NH3 in the mitochondria. HMR_3923 (EC 1.8.1.4, 2.1.2.10), encoded by (DLD or ENSDLEG00000021356) and (GCSH or ENSDLEG00000008505) and (ENSDLEG00000013767 or GLDC) and AMT. PMID 7916605.
- 5,10-methenyl-THF + NADH <=> 5,10-methylene-THF + NAD+ in the mitochondria. HMR_4440 (EC 1.5.1.15), encoded by ENSDLEG00000014754 or MTHFD2L or MTHFD2. PMID 12024029, 1392622, 16171773, 3258307, 8218174.
- 5,10-methenyl-THF + NADPH <=> 5,10-methylene-THF + NADP+ in the mitochondria. HMR_4444 (EC 1.5.1.5), encoded by MTHFD1L or MTHFD1 or ENSDLEG00000014754 or MTHFD2. PMID 12937168, 14597174, 15033905, 16171773, 23838, 3053686, 8218174.
- dihydrobiopterin + H+ + NADH <=> NAD+ + tetrahydrobiopterin in the cytosol. HMR_3925 (EC 1.5.1.34), encoded by QDPR. PMID 7317032.
- ATP + formate + THF => 10-formyl-THF + ADP + Pi in the mitochondria. HMR_4340 (EC 3.5.4.9, 6.3.4.3), encoded by MTHFD1L or ENSDLEG00000014754 or MTHFD2L or MTHFD2. PMID 12024029, 16171773, 3053686.
- 10-formyl-THF + H+ <=> 5,10-methenyl-THF + H2O in the mitochondria. HMR_4505 (EC 3.5.4.9), encoded by MTHFD1L or ENSDLEG00000014754 or MTHFD2L or MTHFD2. PMID 12937168, 16171773, 3053686.
- 5,10-methenyl-THF + H2O => 5-formyl-THF + H+ in the mitochondria. HMR_4665 (EC 2.1.2.10), encoded by (DLD or ENSDLEG00000021356) and (GCSH or ENSDLEG00000008505) and (ENSDLEG00000013767 or GLDC) and AMT. PMID 7916605.
- 10-formyl-THF + 4 ATP + 4 glutamate => 10-formyl-THF-glu(5) + 4 ADP + 4 H+ + 4 Pi in the mitochondria. HMR_7909 (EC 6.3.2.17), encoded by FPGS.
- 10-formyl-THF-glu(5) + ATP + glutamate => 10-formyl-THF-glu(6) + ADP + H+ + Pi in the mitochondria. HMR_7911 (EC 6.3.2.17), encoded by FPGS.
- 10-formyl-THF-glu(6) + ATP + glutamate => 10-formyl-THF-glu(7) + ADP + H+ + Pi in the mitochondria. HMR_7913 (EC 6.3.2.17), encoded by FPGS.
- 5-formyl-THF + glutamate => H+ + THF + N-formyl-L-glutamate in the cytosol. 5-Formyltetrahydrofolate:L-Glutamate N-Formiminotransferase (EC 2.1.2.5), encoded by FTCD.
- formaldehyde + THF => 5,10-methylene-THF + H2O in the cytosol. HMR_3972, no gene assigned.
- 5,10-methenyl-THF + NADPH <=> 5,10-methylene-THF + NADP+ in the cytosol. HMR_4442 (EC 1.5.1.5), encoded by MTHFD1. PMID 12937168, 14597174, 15033905, 16171773, 23838, 3053686, 8218174.
- 5,10-methylene-THF + 2 H+ + NADPH => 5-methyl-THF + NADP+ in the cytosol. HMR_4446 (EC 1.5.1.20), encoded by MTHFR. PMID 7920641.
- 5,10-methylene-THF + 2 H+ + NADH => 5-methyl-THF + NAD+ in the cytosol. HMR_4448 (EC 1.5.1.20), encoded by MTHFR. PMID 1119805, 2383427.
- 5,10-methenyl-THF + NADH <=> 5,10-methylene-THF + NAD+ in the cytosol. HMR_8144 (EC 1.5.1.5), encoded by MTHFD1.
- ATP + formate + THF => 10-formyl-THF + ADP + Pi in the cytosol. HMR_4338 (EC 3.5.4.9, 6.3.4.3), encoded by MTHFD1. PMID 12024029, 16171773, 3053686.
- 10-formyl-THF + H2O + NADP+ => CO2 + H+ + NADPH + THF in the cytosol. HMR_4336 (EC 1.5.1.6), encoded by ALDH1L2 or ALDH1L1. PMID 10204077, 12065246, 2733692, 3196754.
- 4 ATP + 4 glutamate + THF => 4 ADP + 4 H+ + pentaglutamyl-folate(THF) + 4 Pi in the cytosol. HMR_8108 (EC 6.3.2.17), encoded by FPGS.
- ATP + glutamate + pentaglutamyl-folate(THF) => ADP + H+ + hexaglutamyl-folate(THF) + Pi in the cytosol. HMR_8109 (EC 6.3.2.17), encoded by FPGS.
- ATP + glutamate + hexaglutamyl-folate(THF) => ADP + H+ + heptaglutamyl-folate(THF) + Pi in the cytosol. HMR_8110 (EC 6.3.2.17), encoded by FPGS.
- 10-formyl-THF + H+ <=> 5,10-methenyl-THF + H2O in the cytosol. HMR_4503 (EC 3.5.4.9), encoded by MTHFD1. PMID 12937168, 16171773, 3053686.
- 5,10-methenyl-THF + NH3 <=> 5-formiminotetrahydrofolate + H+ in the cytosol. HMR_3929 (EC 4.3.1.4), encoded by FTCD. PMID 10673422, 10773664, 14697341, 15272307, 7050870.
- 10-formyl-THF + 4 ATP + 4 glutamate => 10-formyl-THF-glu(5) + 4 ADP + 4 H+ + 4 Pi in the cytosol. HMR_7908 (EC 6.3.2.17), encoded by FPGS.
- 10-formyl-THF-glu(5) + ATP + glutamate => 10-formyl-THF-glu(6) + ADP + H+ + Pi in the cytosol. HMR_7910 (EC 6.3.2.17), encoded by FPGS.
- 10-formyl-THF-glu(6) + ATP + glutamate => 10-formyl-THF-glu(7) + ADP + H+ + Pi in the cytosol. HMR_7912 (EC 6.3.2.17), encoded by FPGS.
- GTP + H2O => cPMP + PPi in the cytosol. HMR_7145 (EC 4.1.99.18), encoded by MOCS1.
- cPMP + 7 H+ + 8 NADPH + 2 PAPS => 8 H2O + molybdopterin + 8 NADP+ + 2 PAP in the cytosol. HMR_7146, encoded by MOCS2 or ENSDLEG00000010903.
- ATP + H+ + molybdopterin => adenylated molybdopterin + PPi in the cytosol. HMR_7147 (EC 2.7.7.75), encoded by GPHN.
- 10-formyl-THF-glu(7) + H2O => 10-formyl-THF-glu(6) + glutamate in the extracellular. HMR_7922 (EC 3.4.19.9), encoded by GGH.
- 10-formyl-THF-glu(6) + H2O => 10-formyl-THF-glu(5) + glutamate in the extracellular. HMR_7921 (EC 3.4.19.9), encoded by GGH.
- 10-formyl-THF-glu(5) + 4 H2O => 10-formyl-THF + 4 glutamate in the extracellular. HMR_7920 (EC 3.4.19.9), encoded by GGH.
- 10-formyl-THF-glu(7) + H2O => 10-formyl-THF-glu(6) + glutamate in the lysosome. HMR_7925 (EC 3.4.19.9), encoded by GGH.
- 10-formyl-THF-glu(6) + H2O => 10-formyl-THF-glu(5) + glutamate in the lysosome. HMR_7919 (EC 3.4.19.9), encoded by GGH.
- 10-formyl-THF-glu(5) + 4 H2O => 10-formyl-THF + 4 glutamate in the lysosome. HMR_7916 (EC 3.4.19.9), encoded by GGH.
- 4 ATP + dihydrofolate + 4 glutamate => 4 ADP + 4 H+ + pentaglutamyl-folate(DHF) + 4 Pi in the cytosol. HMR_8105 (EC 6.3.2.17), encoded by FPGS.
- ATP + glutamate + pentaglutamyl-folate(DHF) => ADP + H+ + hexaglutamyl-folate(DHF) + Pi in the cytosol. HMR_8106 (EC 6.3.2.17), encoded by FPGS.
- ATP + glutamate + hexaglutamyl-folate(DHF) => ADP + H+ + heptaglutamyl-folate(DHF) + Pi in the cytosol. HMR_8107 (EC 6.3.2.17), encoded by FPGS.
- 4 ATP + dihydrofolate + 4 glutamate => 4 ADP + 4 H+ + pentaglutamyl-folate(DHF) + 4 Pi in the mitochondria. HMR_8112 (EC 6.3.2.17), encoded by FPGS.
- ATP + glutamate + pentaglutamyl-folate(DHF) => ADP + H+ + hexaglutamyl-folate(DHF) + Pi in the mitochondria. HMR_8113 (EC 6.3.2.17), encoded by FPGS.
- ATP + glutamate + hexaglutamyl-folate(DHF) => ADP + H+ + heptaglutamyl-folate(DHF) + Pi in the mitochondria. HMR_8114 (EC 6.3.2.17), encoded by FPGS.
- 4 ATP + 4 glutamate + THF => 4 ADP + 4 H+ + pentaglutamyl-folate(THF) + 4 Pi in the mitochondria. HMR_8115 (EC 6.3.2.17), encoded by FPGS.
- ATP + glutamate + pentaglutamyl-folate(THF) => ADP + H+ + hexaglutamyl-folate(THF) + Pi in the mitochondria. HMR_8116 (EC 6.3.2.17), encoded by FPGS.
- ATP + glutamate + hexaglutamyl-folate(THF) => ADP + H+ + heptaglutamyl-folate(THF) + Pi in the mitochondria. HMR_8117 (EC 6.3.2.17), encoded by FPGS.
- H2O + heptaglutamyl-folate(DHF) => glutamate + hexaglutamyl-folate(DHF) in the extracellular. HMR_8139 (EC 3.4.19.9), encoded by GGH.
- H2O + hexaglutamyl-folate(DHF) => glutamate + pentaglutamyl-folate(DHF) in the extracellular. HMR_8135 (EC 3.4.19.9), encoded by GGH.
- 4 H2O + pentaglutamyl-folate(DHF) => dihydrofolate + 4 glutamate in the extracellular. HMR_8129 (EC 3.4.19.9), encoded by GGH.
- H2O + heptaglutamyl-folate(DHF) => glutamate + hexaglutamyl-folate(DHF) in the lysosome. HMR_8140 (EC 3.4.19.9), encoded by GGH.
- H2O + hexaglutamyl-folate(DHF) => glutamate + pentaglutamyl-folate(DHF) in the lysosome. HMR_8136 (EC 3.4.19.9), encoded by GGH.
- 4 H2O + pentaglutamyl-folate(DHF) => dihydrofolate + 4 glutamate in the lysosome. HMR_8130 (EC 3.4.19.9), encoded by GGH.
- H2O + heptaglutamyl-folate(THF) => glutamate + hexaglutamyl-folate(THF) in the extracellular. HMR_8141 (EC 3.4.19.9), encoded by GGH.
- H2O + hexaglutamyl-folate(THF) => glutamate + pentaglutamyl-folate(THF) in the extracellular. HMR_8137 (EC 3.4.19.9), encoded by GGH.
- 4 H2O + pentaglutamyl-folate(THF) => 4 glutamate + THF in the extracellular. HMR_8132 (EC 3.4.19.9), encoded by GGH.
- H2O + heptaglutamyl-folate(THF) => glutamate + hexaglutamyl-folate(THF) in the lysosome. HMR_8142 (EC 3.4.19.9), encoded by GGH.
- H2O + hexaglutamyl-folate(THF) => glutamate + pentaglutamyl-folate(THF) in the lysosome. HMR_8138 (EC 3.4.19.9), encoded by GGH.
- 4 H2O + pentaglutamyl-folate(THF) => 4 glutamate + THF in the lysosome. HMR_8133 (EC 3.4.19.9), encoded by GGH.
- formate + NAD+ => CO2 + NADH in the cytosol. HMR_8758 (EC 1.5.1.6), encoded by ALDH1L2 or ALDH1L1.

Subsystem: Folate metabolism